L-lysine biosynthesis via DAP pathway in Propioniferax innocua

Class: Amino-acid biosynthesis. Proteins placed by automatic annotation (unreviewed entries).

Sub-pathway: (S)-tetrahydrodipicolinate from L-aspartate
Step 1 of 4: aspartate kinase (EC 2.7.2.4). Genes: FB460_2076 (A0A542ZD41)
  L-aspartate + ATP = 4-phospho-L-aspartate + ADP [RHEA:23776]
Step 2 of 4: aspartate-semialdehyde dehydrogenase (EC 1.2.1.11). Genes: asd (FB460_1953, A0A542ZCW4)
  L-aspartate 4-semialdehyde + phosphate + NADP(+) = 4-phospho-L-aspartate + NADPH + H(+) [RHEA:24284]
Step 3 of 4: 4-hydroxy-tetrahydrodipicolinate synthase (EC 4.3.3.7). Genes: dapA (FB460_0706, A0A542ZRC9)
  L-aspartate 4-semialdehyde + pyruvate = (2S,4S)-4-hydroxy-2,3,4,5-tetrahydrodipicolinate + H2O + H(+) [RHEA:34171]
Step 4 of 4: 4-hydroxy-tetrahydrodipicolinate reductase (EC 1.17.1.8). Genes: dapB (FB460_2417, A0A542ZAG5)
  (S)-2,3,4,5-tetrahydrodipicolinate + NADP(+) + H2O = (2S,4S)-4-hydroxy-2,3,4,5-tetrahydrodipicolinate + NADPH + H(+) [RHEA:35331]
  (S)-2,3,4,5-tetrahydrodipicolinate + NAD(+) + H2O = (2S,4S)-4-hydroxy-2,3,4,5-tetrahydrodipicolinate + NADH + H(+) [RHEA:35323]

Sub-pathway: LL-2,6-diaminopimelate from (S)-tetrahydrodipicolinate (succinylase route)
Step 1 of 3: 2,3,4,5-tetrahydropyridine-2,6-dicarboxylate N-succinyltransferase (EC 2.3.1.117). Genes: dapD (FB460_0717, A0A542ZRE4)
  (S)-2,3,4,5-tetrahydrodipicolinate + succinyl-CoA + H2O = (S)-2-succinylamino-6-oxoheptanedioate + CoA [RHEA:17325]

Sub-pathway: DL-2,6-diaminopimelate from LL-2,6-diaminopimelate
Step 1 of 1: diaminopimelate epimerase (EC 5.1.1.7). Genes: dapF (FB460_2603, A0A542Z7I9)
  (2S,6S)-2,6-diaminopimelate = meso-2,6-diaminopimelate [RHEA:15393]

Sub-pathway: L-lysine from DL-2,6-diaminopimelate
Step 1 of 1: diaminopimelate decarboxylase (EC 4.1.1.20). Genes: lysA (FB460_1435, A0A542ZBB4)
  meso-2,6-diaminopimelate + H(+) = L-lysine + CO2 [RHEA:15101]
